Protein modification > phosphorylation > CMGC protein kinase superfamily > CDK protein kinase families > protein kinase (CDKA)
Saccharum spontaneum, MapMan bin assignment (PLAZA 5.0)

Identifier: 18.4.3.1.1
Parent bin: Protein modification > phosphorylation > CMGC protein kinase superfamily > CDK protein kinase families

Genes assigned to this bin (8):
Sspon.04G0019830-1A, Sspon.01G0001070-3C, Sspon.01G0001070-2B, Sspon.04G0019830-3C, Sspon.01G0001080-2D, Sspon.04G0019830-4D, Sspon.01G0001080-1A, Sspon.04G0019830-2B
